AGORA2 Mitsuokella jalaludinii ERR1022286: Phenylalanine metabolism
Organism: Mitsuokella jalaludinii ERR1022286
11 reactions and 14 genes.
Reactions are grouped by the subsystem they have in other AGORA2 strains.

1. 3-deoxy-D-arabino-heptulosonate 7-phosphate synthetase (DDPA), EC 4.1.2.15
   D-Erythrose 4-phosphate + H2O + Phosphoenolpyruvate => 2-Dehydro-3-deoxy-D-arabino-heptonate 7-phosphate + phosphate  (cytoplasm)
   Genes: unknown gene and ERR1022286.contigs.RAST.CDS.1607 and ERR1022286.contigs.RAST.CDS.557

2. 3-dehydroquinate synthase (DHQS), EC 4.2.3.4
   2-Dehydro-3-deoxy-D-arabino-heptonate 7-phosphate => 3-Dehydroquinate + phosphate  (cytoplasm)
   Genes: ERR1022286.contigs.RAST.CDS.1912

3. 3-dehydroquinate dehydratase, irreversible (DHQTi), EC 4.2.1.10
   3-Dehydroquinate => 3-Dehydroshikimate + H2O  (cytoplasm)
   Genes: ERR1022286.contigs.RAST.CDS.1336

4. shikimate dehydrogenase (SHK3Dr), EC 1.1.1.25
   3-Dehydroshikimate + H+ + NADPH <=> NADP+ + Shikimate  (cytoplasm)
   Genes: ERR1022286.contigs.RAST.CDS.605

5. shikimate kinase (SHKK), EC 2.7.1.71
   ATP + Shikimate => ADP + H+ + Shikimate 5-phosphate  (cytoplasm)
   Genes: ERR1022286.contigs.RAST.CDS.1911

6. 3-phosphoshikimate 1-carboxyvinyltransferase (PSCVT), EC 2.5.1.19
   Phosphoenolpyruvate + Shikimate 5-phosphate <=> 5-O-(1-Carboxyvinyl)-3-phosphoshikimate + phosphate  (cytoplasm)
   Genes: ERR1022286.contigs.RAST.CDS.542

7. chorismate synthase (CHORS), EC 4.2.3.5
   5-O-(1-Carboxyvinyl)-3-phosphoshikimate => chorismate + phosphate  (cytoplasm)
   Genes: ERR1022286.contigs.RAST.CDS.1910

8. chorismate mutase (CHORM), EC 5.4.99.5
   chorismate => Prephenate  (cytoplasm)
   Genes: ERR1022286.contigs.RAST.CDS.1801

9. L-arogenate:2-oxoglutarate aminotransferase (LARGNAT), EC 2.6.1.57
   L-Arogenate + Oxaloacetate <=> L-aspartate + Prephenate  (cytoplasm)
   Genes: ERR1022286.contigs.RAST.CDS.1618 or ERR1022286.contigs.RAST.CDS.946

10. prephenate dehydratase (PPNDH), EC 4.2.1.51
   H+ + Prephenate => CO2 + H2O + keto-phenylpyruvate  (cytoplasm)
   Genes: ERR1022286.contigs.RAST.CDS.1749 or ERR1022286.contigs.RAST.CDS.529

11. Phenylalanine Transaminase (PHETA1), EC 2.6.1.1, 2.6.1.42, 2.6.1.5, 2.6.1.57, 2.6.1.58, 2.6.1.9
   2-Oxoglutarate + L-phenylalanine <=> L-glutamate + keto-phenylpyruvate  (cytoplasm)
   Genes: ERR1022286.contigs.RAST.CDS.1618 or ERR1022286.contigs.RAST.CDS.946 or (ERR1022286.contigs.RAST.CDS.1298 and unknown gene)

Genes: ERR1022286.contigs.RAST.CDS.1801, ERR1022286.contigs.RAST.CDS.1910, ERR1022286.contigs.RAST.CDS.1607, ERR1022286.contigs.RAST.CDS.557, ERR1022286.contigs.RAST.CDS.1912, ERR1022286.contigs.RAST.CDS.1336, ERR1022286.contigs.RAST.CDS.1618, ERR1022286.contigs.RAST.CDS.946, ERR1022286.contigs.RAST.CDS.1298, ERR1022286.contigs.RAST.CDS.1749, ERR1022286.contigs.RAST.CDS.529, ERR1022286.contigs.RAST.CDS.542, ERR1022286.contigs.RAST.CDS.605, ERR1022286.contigs.RAST.CDS.1911